Peptidoglycan biosynthesis in Lentisphaera araneosa HTCC2155

Class: Cell wall biogenesis. Proteins placed by automatic annotation (unreviewed entries).

Member: D-alanine--D-alanine ligase (EC 6.3.2.4); UDP-N-acetylmuramate dehydrogenase (EC 1.3.1.98). Genes: murB (LNTAR_13997, A6DH51)
  2 D-alanine + ATP = D-alanyl-D-alanine + ADP + phosphate + H(+) [RHEA:11224]
  UDP-N-acetyl-alpha-D-muramate + NADP(+) = UDP-N-acetyl-3-O-(1-carboxyvinyl)-alpha-D-glucosamine + NADPH + H(+) [RHEA:12248]
Member: UDP-N-acetylmuramoyl-L-alanine--D-glutamate ligase (EC 6.3.2.9). Genes: murD (LNTAR_18780, A6DNR2)
  UDP-N-acetyl-alpha-D-muramoyl-L-alanine + D-glutamate + ATP = UDP-N-acetyl-alpha-D-muramoyl-L-alanyl-D-glutamate + ADP + phosphate + H(+) [RHEA:16429]
Member: UDP-N-acetylglucosamine 1-carboxyvinyltransferase (EC 2.5.1.7). Genes: murA (LNTAR_10526, A6DIQ8)
  phosphoenolpyruvate + UDP-N-acetyl-alpha-D-glucosamine = UDP-N-acetyl-3-O-(1-carboxyvinyl)-alpha-D-glucosamine + phosphate [RHEA:18681]
Member: UDP-N-acetylmuramoyl-L-alanyl-D-glutamate--2,6-diaminopimelate ligase (EC 6.3.2.13). Genes: murE (LNTAR_16112, A6DMM0)
  UDP-N-acetyl-alpha-D-muramoyl-L-alanyl-D-glutamate + meso-2,6-diaminopimelate + ATP = UDP-N-acetyl-alpha-D-muramoyl-L-alanyl-gamma-D-glutamyl-meso-2,6-diaminopimelate + ADP + phosphate + H(+) [RHEA:23676]
Member: UDP-N-acetylmuramoyl-tripeptide--D-alanyl-D-alanine ligase (EC 6.3.2.10). Genes: LNTAR_16107 (A6DML9)
  D-alanyl-D-alanine + UDP-N-acetyl-alpha-D-muramoyl-L-alanyl-gamma-D-glutamyl-meso-2,6-diaminopimelate + ATP = UDP-N-acetyl-alpha-D-muramoyl-L-alanyl-gamma-D-glutamyl-meso-2,6-diaminopimeloyl-D-alanyl-D-alanine + ADP + phosphate + H(+) [RHEA:28374]
Member: phospho-N-acetylmuramoyl-pentapeptide-transferase (EC 2.7.8.13). Genes: mraY (LNTAR_16102, A6DML8)
  UDP-N-acetyl-alpha-D-muramoyl-L-alanyl-gamma-D-glutamyl-meso-2,6-diaminopimeloyl-D-alanyl-D-alanine + di-trans,octa-cis-undecaprenyl phosphate = di-trans,octa-cis-undecaprenyl diphospho-N-acetyl-alpha-D-muramoyl-L-alanyl-D-glutamyl-meso-2,6-diaminopimeloyl-D-alanyl-D-alanine + UMP [RHEA:28386]
Member: undecaprenyldiphospho-muramoylpentapeptide beta-N-acetylglucosaminyltransferase (EC 2.4.1.227). Genes: murG (LNTAR_10486, A6DIQ0)
  di-trans,octa-cis-undecaprenyl diphospho-N-acetyl-alpha-D-muramoyl-L-alanyl-D-glutamyl-meso-2,6-diaminopimeloyl-D-alanyl-D-alanine + UDP-N-acetyl-alpha-D-glucosamine = di-trans,octa-cis-undecaprenyl diphospho-[N-acetyl-alpha-D-glucosaminyl-(1->4)]-N-acetyl-alpha-D-muramoyl-L-alanyl-D-glutamyl-meso-2,6-diaminopimeloyl-D-alanyl-D-alanine + UDP + H(+) [RHEA:31227]
Other members. Genes: LNTAR_05939 (A6DPJ6)
